ecModel_batch (Yeast-Species-GEMs, ec_Tetrapisispora_phaffii_GEM): Glycolysis
Organism: Tetrapisispora phaffii
96 reactions and 53 genes.

reaction | equation | compartment | EC | gene rule | PMID
r_0062: 3-methyl-2-oxobutanoate decarboxylase | 3-methyl-2-oxobutanoate + H+ -> CO2 + isobutyraldehyde | cytoplasm | 4.1.1.-, 4.1.1.1, 4.1.1.43, 4.1.1.74 | PDC6 [YGR087C] or PDC1 [YLR044C] or PDC5 [YLR134W] | -
r_0184: aldehyde dehydrogenase (isobutyl alcohol, NADP) | H+ + isobutyraldehyde + NADPH -> isobutanol + NADP(+) | cytoplasm | 1.1.1.2 | ADH7 [I2GWF4_TETBL] or ADH6 [YMR318C] | -
r_0173: aldehyde dehydrogenase (acetaldehyde, NADP) | acetaldehyde + H2O + NADP(+) -> acetate + 2 H+ + NADPH | cytoplasm | 1.2.1.4 | ALD6 [YPL061W] | -
r_0112No1: acetyl-CoA synthetase (No1) | acetate + ATP + CoA + 4.1708e-06 prot_I2H7P1 -> acetyl-CoA + AMP + diphosphate | cytoplasm | - | ACS1 [I2H7P1_TETBL] | -
r_0177: aldehyde dehydrogenase (indole-3-acetaldehyde, NADP) | H2O + indol-3-ylacetaldehyde + NADP(+) -> 2 H+ + indole-3-acetate + NADPH | cytoplasm | 1.2.1.4 | ALD6 [YPL061W] | -
r_0182No1: aldehyde dehydrogenase (isobutyl alcohol, NAD) (No1) | H+ + isobutyraldehyde + NADH + 8.0515e-06 prot_I2H3Z8 -> isobutanol + NAD | cytoplasm | - | SFA1 [I2H3Z8_TETBL] | -
r_0064: 3-methyl-2-oxopentanoate decarboxylase | (S)-3-methyl-2-oxopentanoate + H+ -> 2-methylbutanal + CO2 | cytoplasm | 4.1.1.-, 4.1.1.1, 4.1.1.43, 4.1.1.74 | THI3 [I2H4Q9_TETBL] or PDC6 [YGR087C] or PDC1 [YLR044C] or PDC5 [YLR134W] | -
r_0168: aldehyde dehydrogenase (2-methylbutanol, NADP) | 2-methylbutanal + H+ + NADPH -> 2-methylbutanol + NADP(+) | cytoplasm | 1.1.1.-, 1.1.1.2 | ADH7 [I2GWF4_TETBL] or YPR1 [YDR368W] or ADH6 [YMR318C] | -
r_0166No1: aldehyde dehydrogenase (2-methylbutanol, NAD) (No1) | 2-methylbutanal + H+ + NADH + 8.0515e-06 prot_I2H3Z8 -> 2-methylbutanol + NAD | cytoplasm | - | SFA1 [I2H3Z8_TETBL] | -
r_0072: 4-methyl-2-oxopentanoate decarboxylase | 4-methyl-2-oxopentanoate + H+ -> 3-methylbutanal + CO2 | cytoplasm | 4.1.1.- | THI3 [I2H4Q9_TETBL] | -
r_0181: aldehyde dehydrogenase (isoamyl alcohol, NADP) | 3-methylbutanal + H+ + NADPH -> isoamylol + NADP(+) | cytoplasm | 1.1.1.2 | ADH7 [I2GWF4_TETBL] or ADH6 [YMR318C] | -
r_0179No1: aldehyde dehydrogenase (isoamyl alcohol, NAD) (No1) | 3-methylbutanal + H+ + NADH + 8.0515e-06 prot_I2H3Z8 -> isoamylol + NAD | cytoplasm | - | SFA1 [I2H3Z8_TETBL] | -
r_0114: acetyl-CoA synthetase nuclear | acetate + ATP + CoA -> acetyl-CoA + AMP + diphosphate | nucleus | 6.2.1.1 | ACS2 [YLR153C] | -
r_0165: mitochondrial alcohol dehydrogenase | acetaldehyde + H+ + NADH -> ethanol + NAD | mitochondrion | 1.1.1.1 | ADH3 [I2H4U6_TETBL] | -
r_0167: aldehyde dehydrogenase (2-methylbutanol, NAD) | 2-methylbutanal + H+ + NADH -> 2-methylbutanol + NAD | mitochondrion | 1.1.1.1 | ADH3 [I2H4U6_TETBL] | -
r_0170: aldehyde dehydrogenase (2-phenylethanol, NAD) | H+ + NADH + phenylacetaldehyde -> 2-phenylethanol + NAD | mitochondrion | 1.1.1.1 | ADH3 [I2H4U6_TETBL] | -
r_0171: aldehyde dehydrogenase (2-phenylethanol, NADP) | H+ + NADPH + phenylacetaldehyde -> 2-phenylethanol + NADP(+) | cytoplasm | 1.1.1.2 | ADH7 [I2GWF4_TETBL] or ADH6 [YMR318C] | -
r_0172: aldehyde dehydrogenase (3-aminopropanal, NAD) | 3-aminopropanal + H2O + NAD -> beta-alanine + 2 H+ + NADH | cytoplasm | 1.2.1.3 | HFD1 [I2H8M2_TETBL] or ALD2 [YMR170C] | -
r_0174: aldehyde dehydrogenase (acetylaldehyde, NAD) | acetaldehyde + H2O + NAD -> acetate + 2 H+ + NADH | mitochondrion | 1.2.1.5 | ALD4 [YOR374W] | -
r_0113No1: acetyl-CoA synthetase (No1) | acetate [mitochondrion] + ATP [mitochondrion] + CoA [mitochondrion] + 4.1708e-06 prot_I2H7P1 [cytoplasm] -> acetyl-CoA [mitochondrion] + AMP [mitochondrion] + diphosphate [mitochondrion] | several | - | ACS1 [I2H7P1_TETBL] | -
r_0175: aldehyde dehydrogenase (acetylaldehyde, NADP) | acetaldehyde + H2O + NADP(+) -> acetate + 2 H+ + NADPH | mitochondrion | 1.2.1.5 | ALD5 [I2H5S2_TETBL] or ALD4 [YOR374W] | -
r_0176: aldehyde dehydrogenase (indole-3-acetaldehyde, NAD) | H2O + indol-3-ylacetaldehyde + NAD -> 2 H+ + indole-3-acetate + NADH | mitochondrion | 1.2.1.5 | ALD4 [YOR374W] | -
r_0178: aldehyde dehydrogenase (indole-3-acetaldehyde, NADP) | H2O + indol-3-ylacetaldehyde + NADP(+) -> 2 H+ + indole-3-acetate + NADPH | mitochondrion | 1.2.1.5 | ALD5 [I2H5S2_TETBL] or ALD4 [YOR374W] | -
r_0180: aldehyde dehydrogenase (isoamyl alcohol, NAD) | 3-methylbutanal + H+ + NADH -> isoamylol + NAD | mitochondrion | 1.1.1.1 | ADH3 [I2H4U6_TETBL] | -
r_0183: aldehyde dehydrogenase (isobutyl alcohol, NAD) | H+ + isobutyraldehyde + NADH -> isobutanol + NAD | mitochondrion | 1.1.1.1 | ADH3 [I2H4U6_TETBL] | -
r_0185: aldehyde dehydrogenase (phenylacetaldehyde, NAD) | H2O + NAD + phenylacetaldehyde -> 2 H+ + NADH + phenylacetic acid | cytoplasm | 1.2.1.3 | ALD2 [YMR170C] | -
r_0187: aldehyde dehydrogenase (tryptophol, NAD) | H+ + indol-3-ylacetaldehyde + NADH -> NAD + tryptophol | mitochondrion | 1.1.1.1 | ADH3 [I2H4U6_TETBL] | -
r_0201: Aminobutyraldehyde dehydrogenase | 4-aminobutanal + H2O + NAD -> gamma-aminobutyrate + 2 H+ + NADH | mitochondrion | 1.2.1.5 | ALD4 [YOR374W] | -
r_0567: indole-3-pyruvate decarboxylase | H+ + indole-3-pyruvate -> CO2 + indol-3-ylacetaldehyde | cytoplasm | 4.1.1.-, 4.1.1.1, 4.1.1.43, 4.1.1.74 | PDC6 [YGR087C] or PDC1 [YLR044C] or PDC5 [YLR134W] | -
r_0186No1: aldehyde dehydrogenase (tryptophol, NAD) (No1) | H+ + indol-3-ylacetaldehyde + NADH + 8.0515e-06 prot_I2H3Z8 -> NAD + tryptophol | cytoplasm | - | SFA1 [I2H3Z8_TETBL] | -
r_0884: phosphoenolpyruvate carboxykinase | ATP + oxaloacetate -> ADP + CO2 + phosphoenolpyruvate | cytoplasm | 4.1.1.49 | PCK1 [I2H4C5_TETBL] | -
r_0366_REV: enolase (reversible) | H2O + phosphoenolpyruvate -> 2-phospho-D-glyceric acid | cytoplasm | 4.2.1.11 | ERR2 [I2H4A9_TETBL] or ENO1 [YGR254W] or ENO2 [YHR174W] or ERR3 [YMR323W] or ERR1 [YOR393W] | -
r_0366: enolase | 2-phospho-D-glyceric acid -> H2O + phosphoenolpyruvate | cytoplasm | 4.2.1.11 | ERR2 [I2H4A9_TETBL] or ENO1 [YGR254W] or ENO2 [YHR174W] or ERR3 [YMR323W] or ERR1 [YOR393W] | -
r_0962No1: pyruvate kinase (No1) | ADP + H+ + phosphoenolpyruvate + 1.1973e-06 prot_I2GVU3 -> ATP + pyruvate | cytoplasm | - | PYK2 [I2GVU3_TETBL] | -
r_0959: pyruvate decarboxylase | H+ + pyruvate -> acetaldehyde + CO2 | cytoplasm | 4.1.1.-, 4.1.1.1, 4.1.1.43, 4.1.1.74 | PDC6 [YGR087C] or PDC1 [YLR044C] or PDC5 [YLR134W] | -
r_0095: acetaldehyde condensation | 2 acetaldehyde -> (R)-acetoin | cytoplasm | 4.1.1.-, 4.1.1.1, 4.1.1.43, 4.1.1.74 | PDC6 [YGR087C] or PDC1 [YLR044C] or PDC5 [YLR134W] | -
r_0960: pyruvate decarboxylase (acetoin-forming) | acetaldehyde + H+ + pyruvate -> (R)-acetoin + CO2 | cytoplasm | 4.1.1.-, 4.1.1.1, 4.1.1.43, 4.1.1.74 | PDC6 [YGR087C] or PDC1 [YLR044C] or PDC5 [YLR134W] | -
r_2115: alcohol dehydrogenase, (acetaldehyde to ethanol) | acetaldehyde + H+ + NADH -> ethanol + NAD | cytoplasm | 1.1.1.1 | ADH5 [YBR145W] or ADH1 [YOL086C] | -
r_0163: alcohol dehydrogenase (ethanol to acetaldehyde) | ethanol + NAD -> acetaldehyde + H+ + NADH | cytoplasm | 1.1.1.1 | ADH2 [YMR303C] | -
r_2116: acetaldehyde dehydrogenase | acetaldehyde + H2O + NAD -> acetate + H+ + NADH | cytoplasm | 1.2.1.3 | HFD1 [I2H8M2_TETBL] or ALD2 [YMR170C] or ALD5 [I2H5S2_TETBL] or ALD4 [YOR374W] | -
arm_r_0893_REV: phosphoglycerate mutase (reversible) (arm) | 2-phospho-D-glyceric acid -> pmet_r_0893_REV | cytoplasm | - | YOR283W [I2H2L0_TETBL] or GPM1 [I2H153_TETBL] | -
r_0893_REVNo1: phosphoglycerate mutase (reversible) (No1) | 5.2411e-07 prot_I2H2L0 + pmet_r_0893_REV -> 3-phosphonato-D-glycerate(3-) | cytoplasm | - | YOR283W [I2H2L0_TETBL] | -
arm_r_0893: phosphoglycerate mutase (arm) | 3-phosphonato-D-glycerate(3-) -> pmet_r_0893 | cytoplasm | - | YOR283W [I2H2L0_TETBL] or GPM1 [I2H153_TETBL] | -
r_0893No1: phosphoglycerate mutase (No1) | pmet_r_0893 + 5.2411e-07 prot_I2H2L0 -> 2-phospho-D-glyceric acid | cytoplasm | - | YOR283W [I2H2L0_TETBL] | -
r_0893No2: phosphoglycerate mutase (No2) | 5.2411e-07 prot_I2H153 + pmet_r_0893 -> 2-phospho-D-glyceric acid | cytoplasm | - | GPM1 [I2H153_TETBL] | -
r_0892_REVNo1: phosphoglycerate kinase (reversible) (No1) | 3-phosphonato-D-glycerate(3-) + ATP + 7.8468e-07 prot_I2H3I0 -> 1,3-bisphospho-D-glycerate + ADP | cytoplasm | - | PGK1 [I2H3I0_TETBL] | -
r_0356No1: diphosphoglyceromutase (No1) | 1,3-bisphospho-D-glycerate + 5.2411e-07 prot_I2H153 -> 2,3-bisphospho-D-glyceric acid + H+ | cytoplasm | - | GPM1 [I2H153_TETBL] | -
r_0356_REVNo1: diphosphoglyceromutase (reversible) (No1) | 2,3-bisphospho-D-glyceric acid + H+ + 5.2411e-07 prot_I2H153 -> 1,3-bisphospho-D-glycerate | cytoplasm | - | GPM1 [I2H153_TETBL] | -
r_0892No1: phosphoglycerate kinase (No1) | 1,3-bisphospho-D-glycerate + ADP + 2.8842e-07 prot_I2H3I0 -> 3-phosphonato-D-glycerate(3-) + ATP | cytoplasm | - | PGK1 [I2H3I0_TETBL] | -
r_0486_REVNo1: glyceraldehyde-3-phosphate dehydrogenase (reversible) (No1) | 1,3-bisphospho-D-glycerate + H+ + NADH + 3.7742e-06 prot_I2H827 -> glyceraldehyde 3-phosphate + NAD + phosphate | cytoplasm | - | - | -
r_0486No1: glyceraldehyde-3-phosphate dehydrogenase (No1) | glyceraldehyde 3-phosphate + NAD + phosphate + 9.5785e-06 prot_I2H827 -> 1,3-bisphospho-D-glycerate + H+ + NADH | cytoplasm | - | - | -
r_0450_REVNo1: fructose-bisphosphate aldolase (reversible) (No1) | dihydroxyacetone phosphate + glyceraldehyde 3-phosphate + 0.13889 prot_I2H850 -> D-fructose 1,6-bisphosphate | cytoplasm | - | FBA1 [I2H850_TETBL] | -
r_0449: fructose-bisphosphatase | D-fructose 1,6-bisphosphate + H2O -> D-fructose 6-phosphate + phosphate | cytoplasm | 3.1.3.11 | FBP1 [I2GWV2_TETBL] | -
r_0886No1: phosphofructokinase (No1) | ATP + D-fructose 6-phosphate + 7.7809e-07 prot_I2GZ51 -> ADP + D-fructose 1,6-bisphosphate + H+ | cytoplasm | - | PFK1 [I2GZ51_TETBL] | -
r_0450No1: fructose-bisphosphate aldolase (No1) | D-fructose 1,6-bisphosphate + 4.3066e-06 prot_I2H850 -> dihydroxyacetone phosphate + glyceraldehyde 3-phosphate | cytoplasm | - | FBA1 [I2H850_TETBL] | -
r_1054No1: triose-phosphate isomerase (No1) | dihydroxyacetone phosphate + 5.5556e-07 prot_I2H910 -> glyceraldehyde 3-phosphate | cytoplasm | - | TPI1 [I2H910_TETBL] | -
r_1054_REVNo1: triose-phosphate isomerase (reversible) (No1) | glyceraldehyde 3-phosphate + 1.6633e-08 prot_I2H910 -> dihydroxyacetone phosphate | cytoplasm | - | TPI1 [I2H910_TETBL] | -
r_0322_REVNo1: D-fructose 1-phosphate D-glyceraldehyde-3-phosphate-lyase (reversible) (No1) | D-glyceraldehyde + dihydroxyacetone phosphate + 0.13889 prot_I2H850 -> D-fructose 1-phosphate | cytoplasm | - | FBA1 [I2H850_TETBL] | -
r_0322No1: D-fructose 1-phosphate D-glyceraldehyde-3-phosphate-lyase (No1) | D-fructose 1-phosphate + 4.5687e-05 prot_I2H850 -> D-glyceraldehyde + dihydroxyacetone phosphate | cytoplasm | - | FBA1 [I2H850_TETBL] | -
r_0990_REVNo1: sedoheptulose 1,7-bisphosphate D-glyceraldehyde-3-phosphate-lyase (reversible) (No1) | D-erythrose 4-phosphate + dihydroxyacetone phosphate + 0.13889 prot_I2H850 -> sedoheptulose 1,7-bisphosphate | cytoplasm | - | FBA1 [I2H850_TETBL] | -
r_2126: sedoheptulose bisphosphatase | sedoheptulose 1,7-bisphosphate -> phosphate + sedoheptulose 7-phosphate | cytoplasm | 3.1.3.37 | SHB17 [I2GZD7_TETBL] | -
r_0887No1: phosphofructokinase (s7p) (No1) | ATP + sedoheptulose 7-phosphate + 7.7809e-07 prot_I2GZ51 -> ADP + H+ + sedoheptulose 1,7-bisphosphate | cytoplasm | - | PFK1 [I2GZ51_TETBL] | -
r_0990No1: sedoheptulose 1,7-bisphosphate D-glyceraldehyde-3-phosphate-lyase (No1) | sedoheptulose 1,7-bisphosphate + 0.092593 prot_I2H850 -> D-erythrose 4-phosphate + dihydroxyacetone phosphate | cytoplasm | - | FBA1 [I2H850_TETBL] | -
r_0467_REVNo1: glucose-6-phosphate isomerase (reversible) (No1) | D-fructose 6-phosphate + 4.2735e-07 prot_I2H8E4 -> D-glucose 6-phosphate | cytoplasm | - | PGI1 [I2H8E4_TETBL] | -
r_0888: phosphoglucomutase | D-glucose 6-phosphate -> D-glucose 1-phosphate | cytoplasm | 5.4.2.2 | PGM2 [YMR105C] or PGM1 [I2H014_TETBL] | -
r_0888_REV: phosphoglucomutase (reversible) | D-glucose 1-phosphate -> D-glucose 6-phosphate | cytoplasm | 5.4.2.2 | PGM2 [YMR105C] or PGM1 [I2H014_TETBL] | -
r_0467No1: glucose-6-phosphate isomerase (No1) | D-glucose 6-phosphate + 2.7778e-07 prot_I2H8E4 -> D-fructose 6-phosphate | cytoplasm | - | PGI1 [I2H8E4_TETBL] | -
r_0893_REVNo2: phosphoglycerate mutase (reversible) (No2) | 5.2411e-07 prot_I2H153 + pmet_r_0893_REV -> 3-phosphonato-D-glycerate(3-) | cytoplasm | - | GPM1 [I2H153_TETBL] | -
r_0169No1: aldehyde dehydrogenase (2-phenylethanol, NAD) (No1) | H+ + NADH + phenylacetaldehyde + 8.0515e-06 prot_I2H3Z8 -> 2-phenylethanol + NAD | cytoplasm | - | SFA1 [I2H3Z8_TETBL] | -
r_0443No1: formaldehyde dehydrogenase (No1) | formaldehyde + glutathione + NAD + 3.1458e-06 prot_I2H3Z8 -> H+ + NADH + S-formylglutathione | cytoplasm | - | SFA1 [I2H3Z8_TETBL] | -
r_0501No1: glycine cleavage system (No1) | L-glycine [mitochondrion] + NAD [mitochondrion] + THF [mitochondrion] + 3.0899e-07 prot_I2H308 [cytoplasm] + 3.0899e-07 prot_I2H426 [cytoplasm] + 3.0899e-07 prot_I2H6V4 [cytoplasm] + 3.0899e-07 prot_I2H784 [cytoplasm] -> 5,10-methylenetetrahydrofolate [mitochondrion] + ammonium [mitochondrion] + CO2 [mitochondrion] + NADH [mitochondrion] | several | - | GCV3 [I2H426_TETBL] and GCV1 [I2H784_TETBL] and LPD1 [I2H308_TETBL] and GCV2 [I2H6V4_TETBL] | -
arm_r_0533: hexokinase (D-fructose:ATP) (arm) | ATP + D-fructose -> pmet_r_0533 | cytoplasm | - | YLR446W [I2GZA4_TETBL] or HXK1 [YFR053C] or HXK2 [I2H3X2_TETBL] | -
r_0533No1: hexokinase (D-fructose:ATP) (No1) | pmet_r_0533 + 4.9781e-06 prot_I2GZA4 -> ADP + D-fructose 6-phosphate + H+ | cytoplasm | - | YLR446W [I2GZA4_TETBL] | -
r_0533No2: hexokinase (D-fructose:ATP) (No2) | pmet_r_0533 + 4.9781e-06 prot_I2H3X2 -> ADP + D-fructose 6-phosphate + H+ | cytoplasm | - | HXK2 [I2H3X2_TETBL] | -
arm_r_0534: hexokinase (D-glucose:ATP) (arm) | ATP + D-glucose -> pmet_r_0534 | cytoplasm | - | YLR446W [I2GZA4_TETBL] or GLK1 [YCL040W] or HXK1 [YFR053C] or HXK2 [I2H3X2_TETBL] | -
r_0534No1: hexokinase (D-glucose:ATP) (No1) | 4.9781e-06 prot_I2GZA4 + pmet_r_0534 -> ADP + D-glucose 6-phosphate + H+ | cytoplasm | - | YLR446W [I2GZA4_TETBL] | -
r_0534No2: hexokinase (D-glucose:ATP) (No2) | 4.9781e-06 prot_I2H3X2 + pmet_r_0534 -> ADP + D-glucose 6-phosphate + H+ | cytoplasm | - | - | -
arm_r_0535: hexokinase (D-mannose:ATP) (arm) | ATP + D-mannose -> pmet_r_0535 | cytoplasm | - | YLR446W [I2GZA4_TETBL] or HXK1 [YFR053C] or HXK2 [I2H3X2_TETBL] | -
r_0535No1: hexokinase (D-mannose:ATP) (No1) | 4.9781e-06 prot_I2GZA4 + pmet_r_0535 -> ADP + D-mannose 6-phosphate + H+ | cytoplasm | - | YLR446W [I2GZA4_TETBL] | -
r_0535No2: hexokinase (D-mannose:ATP) (No2) | 4.9781e-06 prot_I2H3X2 + pmet_r_0535 -> ADP + D-mannose 6-phosphate + H+ | cytoplasm | - | HXK2 [I2H3X2_TETBL] | -
r_0961No1: pyruvate dehydrogenase (No1) | CoA [mitochondrion] + NAD [mitochondrion] + pyruvate [mitochondrion] + 3.9739e-06 prot_I2H308 [cytoplasm] + 3.9739e-06 prot_I2GXC8 [cytoplasm] + 3.9739e-06 prot_I2GZN5 [cytoplasm] + 3.9739e-06 prot_I2H6C2 [cytoplasm] + 3.9739e-06 prot_I2H752 [cytoplasm] -> acetyl-CoA [mitochondrion] + CO2 [mitochondrion] + NADH [mitochondrion] | several | - | PDB1 [I2GXC8_TETBL] and PDA1 [I2H6C2_TETBL] and LPD1 [I2H308_TETBL] and PDX1 [I2GZN5_TETBL] and LAT1 [I2H752_TETBL] | -
r_1030No1: tetrahydrofolate aminomethyltransferase (No1) | 5,10-methenyl-THF [mitochondrion] + H2O [mitochondrion] + 3.0899e-07 prot_I2H308 [cytoplasm] + 3.0899e-07 prot_I2H426 [cytoplasm] + 3.0899e-07 prot_I2H6V4 [cytoplasm] + 3.0899e-07 prot_I2H784 [cytoplasm] -> 5-formyltetrahydrofolic acid [mitochondrion] + H+ [mitochondrion] | several | - | GCV3 [I2H426_TETBL] and GCV1 [I2H784_TETBL] and LPD1 [I2H308_TETBL] and GCV2 [I2H6V4_TETBL] | -
r_0907: phosphopentomutase | alpha-D-ribose 1-phosphate(2-) -> ribose-5-phosphate | cytoplasm | 5.4.2.2, 5.4.2.7 | PGM1 [I2H014_TETBL] or PGM2 [YMR105C] or PRM15 [I2GYG4_TETBL] | -
r_0907_REV: phosphopentomutase (reversible) | ribose-5-phosphate -> alpha-D-ribose 1-phosphate(2-) | cytoplasm | 5.4.2.2, 5.4.2.7 | PGM1 [I2H014_TETBL] or PGM2 [YMR105C] or PRM15 [I2GYG4_TETBL] | -
r_1070: UDPglucose 4-epimerase | UDP-D-glucose -> UDP-D-galactose | cytoplasm | 5.1.3.2, 5.1.3.3 | GAL10 [I2H8Y0_TETBL] | -
r_1070_REV: UDPglucose 4-epimerase (reversible) | UDP-D-galactose -> UDP-D-glucose | cytoplasm | 5.1.3.2, 5.1.3.3 | GAL10 [I2H8Y0_TETBL] | -
r_0504No1: glycine-cleavage complex (lipoamide) (No1) | H+ [mitochondrion] + L-glycine [mitochondrion] + lipoamide [mitochondrion] + 4.2801e-07 prot_I2H308 [cytoplasm] + 4.2801e-07 prot_I2H426 [cytoplasm] + 4.2801e-07 prot_I2H6V4 [cytoplasm] + 4.2801e-07 prot_I2H784 [cytoplasm] -> CO2 [mitochondrion] + S(8)-aminomethyldihydrolipoamide [mitochondrion] | several | - | GCV3 [I2H426_TETBL] and GCV1 [I2H784_TETBL] and LPD1 [I2H308_TETBL] and GCV2 [I2H6V4_TETBL] | -
r_0509No1: glycine-cleavage system (lipoamide) (No1) | S(8)-aminomethyldihydrolipoamide [mitochondrion] + THF [mitochondrion] + 3.0899e-07 prot_I2H308 [cytoplasm] + 3.0899e-07 prot_I2H426 [cytoplasm] + 3.0899e-07 prot_I2H6V4 [cytoplasm] + 3.0899e-07 prot_I2H784 [cytoplasm] -> 5,10-methylenetetrahydrofolate [mitochondrion] + ammonium [mitochondrion] + dihydrolipoamide [mitochondrion] | several | - | GCV3 [I2H426_TETBL] and GCV1 [I2H784_TETBL] and LPD1 [I2H308_TETBL] and GCV2 [I2H6V4_TETBL] | -
arm_r_0505: glycine-cleavage complex (lipoamide) (arm) | dihydrolipoamide + NAD -> pmet_r_0505 | mitochondrion | - | (GCV3 [I2H426_TETBL] and GCV1 [I2H784_TETBL] and LPD1 [I2H308_TETBL] and GCV2 [I2H6V4_TETBL]) or (KGD2 [I2H7R0_TETBL] and LPD1 [I2H308_TETBL] and KGD1 [I2H4X9_TETBL]) | -
r_0505No1: glycine-cleavage complex (lipoamide) (No1) | 3.0899e-07 prot_I2H308 [cytoplasm] + 3.0899e-07 prot_I2H426 [cytoplasm] + 3.0899e-07 prot_I2H6V4 [cytoplasm] + 3.0899e-07 prot_I2H784 [cytoplasm] + pmet_r_0505 [mitochondrion] -> H+ [mitochondrion] + lipoamide [mitochondrion] + NADH [mitochondrion] | several | - | GCV3 [I2H426_TETBL] and GCV1 [I2H784_TETBL] and LPD1 [I2H308_TETBL] and GCV2 [I2H6V4_TETBL] | -
r_0832No1: oxoglutarate dehydrogenase (lipoamide) (No1) | 2-oxoglutarate [mitochondrion] + H+ [mitochondrion] + lipoamide [mitochondrion] + 4.2801e-07 prot_I2H308 [cytoplasm] + 4.2801e-07 prot_I2H4X9 [cytoplasm] + 4.2801e-07 prot_I2H7R0 [cytoplasm] -> CO2 [mitochondrion] + S(8)-succinyldihydrolipoamide [mitochondrion] | several | - | KGD2 [I2H7R0_TETBL] and LPD1 [I2H308_TETBL] and KGD1 [I2H4X9_TETBL] | -
r_0831No1: oxoglutarate dehydrogenase (dihydrolipoamide S-succinyltransferase) (No1) | CoA [mitochondrion] + S(8)-succinyldihydrolipoamide [mitochondrion] + 3.0899e-07 prot_I2H308 [cytoplasm] + 3.0899e-07 prot_I2H4X9 [cytoplasm] + 3.0899e-07 prot_I2H7R0 [cytoplasm] -> dihydrolipoamide [mitochondrion] + succinyl-CoA [mitochondrion] | several | - | KGD2 [I2H7R0_TETBL] and LPD1 [I2H308_TETBL] and KGD1 [I2H4X9_TETBL] | -
r_0505No2: glycine-cleavage complex (lipoamide) (No2) | 3.0899e-07 prot_I2H308 [cytoplasm] + pmet_r_0505 [mitochondrion] + 3.0899e-07 prot_I2H4X9 [cytoplasm] + 3.0899e-07 prot_I2H7R0 [cytoplasm] -> H+ [mitochondrion] + lipoamide [mitochondrion] + NADH [mitochondrion] | several | - | KGD2 [I2H7R0_TETBL] and LPD1 [I2H308_TETBL] and KGD1 [I2H4X9_TETBL] | -
r_0506No1: glycine-cleavage complex (lipoylprotein) (No1) | H+ [mitochondrion] + L-glycine [mitochondrion] + lipoylprotein [mitochondrion] + 3.0899e-07 prot_I2H308 [cytoplasm] + 3.0899e-07 prot_I2H426 [cytoplasm] + 3.0899e-07 prot_I2H6V4 [cytoplasm] + 3.0899e-07 prot_I2H784 [cytoplasm] -> CO2 [mitochondrion] + S(8)-aminomethyldihydrolipoylprotein [mitochondrion] | several | - | GCV3 [I2H426_TETBL] and GCV1 [I2H784_TETBL] and LPD1 [I2H308_TETBL] and GCV2 [I2H6V4_TETBL] | -
r_0507No1: glycine-cleavage complex (lipoylprotein) (No1) | S(8)-aminomethyldihydrolipoylprotein [mitochondrion] + THF [mitochondrion] + 3.0899e-07 prot_I2H308 [cytoplasm] + 3.0899e-07 prot_I2H426 [cytoplasm] + 3.0899e-07 prot_I2H6V4 [cytoplasm] + 3.0899e-07 prot_I2H784 [cytoplasm] -> 5,10-methylenetetrahydrofolate [mitochondrion] + ammonium [mitochondrion] + dihydrolipoylprotein [mitochondrion] | several | - | GCV3 [I2H426_TETBL] and GCV1 [I2H784_TETBL] and LPD1 [I2H308_TETBL] and GCV2 [I2H6V4_TETBL] | -
r_0508No1: glycine-cleavage complex (lipoylprotein) (No1) | dihydrolipoylprotein [mitochondrion] + NAD [mitochondrion] + 3.0899e-07 prot_I2H308 [cytoplasm] + 3.0899e-07 prot_I2H426 [cytoplasm] + 3.0899e-07 prot_I2H6V4 [cytoplasm] + 3.0899e-07 prot_I2H784 [cytoplasm] -> H+ [mitochondrion] + lipoylprotein [mitochondrion] + NADH [mitochondrion] | several | - | GCV3 [I2H426_TETBL] and GCV1 [I2H784_TETBL] and LPD1 [I2H308_TETBL] and GCV2 [I2H6V4_TETBL] | -